MapMan bin: Clade-specific metabolism
Species: Allium sativum
Database: MapMan bin assignment (PLAZA 5.0)
Identifier: 30
Child terms with annotated genes: Clade-specific metabolism > Brassicaceae (14)

Clade-specific metabolism > Brassicaceae (14):
Asa1G02252, Asa0G04726, Asa5G05008, Asa2G01149, Asa5G01533, Asa2G02594, Asa5G01240, Asa7G00701, Asa6G01184, Asa5G01241, Asa5G01261, Asa6G07041, Asa6G01183, Asa0G05509
